# 30190.t000392 targets

Organism: Ricinus communis
Source: PlantRegMap
Method: promoter scan with the factor's binding motif, no further support

Genes with the motif in their promoter (354):
29740.t000027, 29854.t000032, 30146.t000021, 30128.t000324, 29738.t000029, 30068.t000099, 29765.t000020, 28913.t000002, 27585.t000002, 29904.t000164, 29986.t000081, 30078.t000130, 28345.t000004, 29822.t000020, 29912.t000035, 53166.t000001, 29835.t000020, 30169.t000119, 29586.t000032, 30170.t000184, 29873.t000009, 30039.t000016, 30138.t000171, 31691.t000001, 29783.t000014,
29758.t000005, 29751.t000013, 30147.t000751, 29955.t000019, 29827.t000123, 29747.t000025, 29822.t000001, 30147.t000492, 29942.t000017, 29729.t000042, 30073.t000083, 30147.t000243, 29983.t000036, 30138.t000165, 44144.t000002, 29569.t000003, 28355.t000001, 29991.t000001, 28872.t000005, 29706.t000023, 29908.t000106, 29739.t000182, 29908.t000303, 31171.t000001, 29895.t000002,
29910.t000009, 27930.t000002, 29631.t000039, 29739.t000209, 30131.t000336, 28617.t000003, 30174.t000461, 51536.t000002, 30198.t000014, 29726.t000210, 28152.t000051, 27779.t000007, 29726.t000110, 28348.t000002, 27985.t000014, 29751.t000003, 30131.t000117, 29738.t000020, 30076.t000243, 28345.t000006, 30024.t000067, 30190.t000545, 30027.t000036, 28049.t000010, 29827.t000122,
30128.t000128, 30225.t000032, 29876.t000007, 30089.t000005, 29642.t000014, 29841.t000086, 29660.t000014, 28192.t000008, 29726.t000148, 30154.t000035, 29872.t000015, 30026.t000062, 29841.t000083, 29983.t000028, 30131.t000197, 29780.t000015, 29818.t000003, 30221.t000010, 29506.t000002, 30169.t000396, 29595.t000018, 30147.t000490, 29932.t000012, 29912.t000085, 28304.t000005,
29864.t000047, 30221.t000022, 30099.t000076, 30040.t000004, 28343.t000002, 30129.t000022, 30171.t000019, 54100.t000002, 30020.t000003, 30174.t000413, 28859.t000009, 29827.t000119, 29844.t000171, 29616.t000007, 29907.t000035, 27866.t000012, 30147.t000295, 29686.t000014, 30169.t000313, 29630.t000021, 27553.t000003, 29999.t000004, 29827.t000150, 29736.t000063, 29583.t000005,
29910.t000043, 29738.t000024, 29583.t000007, 29206.t000003, 29777.t000010, 28752.t000017, 30170.t000697, 29883.t000078, 30074.t000042, 30131.t000286, 29816.t000008, 30122.t000013, 29805.t000033, 27777.t000013, 29907.t000017, 29923.t000028, 29799.t000020, 28226.t000015, 30190.t000055, 29739.t000024, 29806.t000044, 29682.t000029, 30158.t000001, 30138.t000159, 29596.t000007,
29673.t000024, 27934.t000003, 29729.t000075, 30131.t000030, 30154.t000027, 30174.t000125, 52136.t000001, 29889.t000081, 29729.t000010, 29843.t000002, 29585.t000029, 29806.t000022, 29864.t000079, 30150.t000022, 29629.t000042, 29815.t000029, 29908.t000284, 30190.t000413, 29908.t000286, 29739.t000001, 30076.t000169, 30179.t000018, 28102.t000004, 29986.t000086, 30137.t000002,
30068.t000146, 30076.t000041, 30024.t000030, 30169.t000312, 29818.t000011, 30039.t000002, 29889.t000009, 29842.t000077, 29933.t000018, 29693.t000127, 28226.t000033, 29781.t000001, 30076.t000222, 27519.t000002, 29646.t000075, 29912.t000002, 36831.t000001, 30170.t000270, 30128.t000284, 30189.t000029, 29863.t000046, 30870.t000002, 29801.t000001, 38153.t000001, 29832.t000010,
30114.t000021, 29751.t000057, 37564.t000001, 30147.t000134, 28226.t000016, 29745.t000015, 30171.t000018, 30156.t000050, 29667.t000012, 32772.t000001, 30167.t000039, 28966.t000007, 28610.t000003, 30170.t000055, 29983.t000125, 29070.t000005, 27798.t000036, 29990.t000014, 30147.t000441, 28830.t000010, 30138.t000033, 29927.t000022, 29827.t000074, 29813.t000045, 29585.t000002,
27574.t000008, 30128.t000361, 59930.t000001, 29982.t000010, 30076.t000026, 29729.t000074, 29279.t000005, 45361.t000001, 29751.t000038, 29703.t000002, 29736.t000061, 54885.t000002, 29633.t000041, 54067.t000002, 30137.t000005, 29904.t000163, 30147.t000429, 29675.t000005, 29756.t000033, 29804.t000060, 35235.t000002, 30170.t000651, 29616.t000013, 29983.t000082, 57154.t000002,
29912.t000213, 29589.t000051, 27985.t000052, 30190.t000518, 29863.t000043, 30169.t000061, 29838.t000068, 29981.t000006, 29738.t000053, 29842.t000124, 27622.t000007, 28318.t000004, 29733.t000014, 30076.t000046, 29806.t000027, 28162.t000006, 30190.t000175, 30359.t000002, 29736.t000054, 29838.t000100, 28611.t000003, 29729.t000091, 30093.t000002, 29767.t000006, 30146.t000070,
55526.t000001, 29912.t000039, 29869.t000041, 30128.t000301, 29822.t000132, 29625.t000031, 29709.t000025, 27889.t000005, 30076.t000213, 29908.t000121, 29949.t000002, 29751.t000039, 30128.t000374, 29092.t000019, 29983.t000005, 29908.t000312, 28066.t000001, 29732.t000015, 29070.t000009, 56883.t000001, 29912.t000123, 28327.t000005, 30138.t000158, 30128.t000061, 28901.t000001,
29939.t000006, 29929.t000110, 29633.t000028, 30078.t000090, 29872.t000028, 31634.t000001, 28256.t000011, 30143.t000037, 29864.t000026, 29910.t000029, 29693.t000047, 29904.t000095, 30190.t000201, 27553.t000002, 30068.t000041, 29765.t000024, 29657.t000028, 30174.t000355, 30131.t000122, 29762.t000020, 30078.t000076, 30209.t000036, 29667.t000010, 29626.t000001, 30174.t000247,
30131.t000081, 29844.t000097, 30138.t000055, 30143.t000057, 29845.t000003, 27715.t000003, 29700.t000023, 29333.t000066, 30206.t000039, 28152.t000027, 29884.t000007, 29751.t000040, 30074.t000039, 30169.t000355, 29619.t000009, 29804.t000050, 29841.t000022, 30032.t000001, 29709.t000039, 30174.t000416, 29163.t000001, 30131.t000071, 30190.t000145, 30198.t000013, 29927.t000017,
29801.t000082, 30154.t000010, 30073.t000050, 29896.t000005
